EMBL GEMs Robiginitalea myxolifaciens DSM 21019: Lipids
Organism: Robiginitalea myxolifaciens DSM 21019
6 reactions and 5 genes.
The model file names no subsystems; reactions are grouped by the subsystem or pathway that their identifiers have in BiGG, VMH, KEGG or MetaCyc, so a group may be only a fragment of its pathway.

1. Acetyl CoA C acyltransferase  decanoyl CoA (ACACT5r_1), EC 2.3.1.16
   Acetyl-CoA + Decanoyl CoA <=> 3-Oxododecanoyl-CoA + CoA  (cytosol)
   Genes: WP_092979780.1

2. Acetyl CoA C acyltransferase  dodecanoyl CoA (ACACT6r_1)
   Acetyl-CoA + Dodecanoyl CoA n C120CoA <=> 3-Oxotetradecanoyl-CoA + CoA  (cytosol)
   Genes: WP_092979780.1

3. Acyl CoA dehydrogenase  2 methylbutnoyl CoA (ACOAD20), EC 1.3.99.2
   O2 + 2 2-Methylbutanoyl-CoA => 2 H2O + 2 Trans-2-Methylbut-2-enoyl-CoA  (cytosol)
   Genes: WP_092979782.1 or WP_092982018.1

4. Acyl CoA dehydrogenase  decanoyl CoA (ACOAD4_1), EC 1.1.1, 1.3.99.3
   NAD+ + Decanoyl CoA <=> Trans-Dec-2-enoyl-CoA + H+ + NADH  (cytosol)
   Genes: WP_092983416.1

5. Acyl CoA dehydrogenase  dodecanoyl CoA (ACOAD5_1)
   NAD+ + Dodecanoyl CoA n C120CoA <=> H+ + NADH + Trans Dodec 2 enoyl CoA  (cytosol)
   Genes: WP_092983416.1

6. 3 hydroxyacyl CoA dehydrogenase (HACOADr)
   NAD+ + 3-Hydroxy-2-methylpropanoate => H+ + NADH + S Methylmalonate semialdehyde  (cytosol)
   Genes: WP_092979777.1